# Vang03g17550 targets

Organism: Vigna angularis
Source: PlantRegMap
Method: promoter motif matches that lie in conserved elements or pass the FunTFBS conservation filter

Targets with a functional binding site (FunTFBS) (42):
Vang0010ss00760, Vang0010ss02240, Vang0010ss02300, Vang0021ss02510, Vang0022ss03390, Vang0029ss00050, Vang0029ss00800, Vang0069ss00350, Vang0145s00620, Vang01g04150, Vang01g04960, Vang01g07110, Vang0295s00130, Vang02g07100, Vang02g07900, Vang0304s00150, Vang03g00550, Vang03g01030, Vang03g04630, Vang03g05670, Vang03g09900, Vang03g11620, Vang0481s00070, Vang04g01000, Vang04g10420,
Vang04g12840, Vang05g04190, Vang05g05570, Vang05g08150, Vang06g04710, Vang0751s00040, Vang0776s00010, Vang08g00590, Vang09g02620, Vang11g02920, Vang11g09060, Vang11g09930, Vang11g11310, Vang11g11430, Vang11g14400, Vang11g14750, Vang11g16400

Targets with a motif in a conserved element (187):
Vang06g15020 Vang11g10410 Vang0002ss01550 Vang01g09500 Vang0145s00760 Vang0868s00050 Vang0029ss00060 Vang0109s00170 Vang0069ss00090 Vang0692s00060 Vang11g02030 Vang0346s00090 Vang0174s00320 Vang03g00240 Vang07g07880 Vang06g10270 Vang0771s00010 Vang04g17360 Vang04g02680 Vang11g14020 Vang09g02470 Vang0538s00050 Vang0057s00280 Vang0051s00530 Vang06g23670
Vang1069s00010 Vang11g10120 Vang0004ss00090 Vang0057ss02230 Vang02g06850 Vang0069ss00560 Vang01g05620 Vang11g09220 Vang05g00030 Vang0011ss00080 Vang06g14470 Vang0148s00170 Vang01g09850 Vang0051s00280 Vang04g07870 Vang10g01860 Vang07g01350 Vang03g05600 Vang0010ss01700 Vang01g11820 Vang05g03120 Vang0066ss00180 Vang0155s00020 Vang06g12660 Vang11g14640
Vang0033ss01240 Vang0304s00220 Vang05g04040 Vang0537s00090 Vang10g03400 Vang02g01840 Vang03g17510 Vang0268s00350 Vang01g04680 Vang09g05350 Vang0071ss00200 Vang04g10470 Vang05g07130 Vang05g03220 Vang0087s00250 Vang06g17280 Vang01g08620 Vang0308s00020 Vang04g00920 Vang04g03330 Vang0022ss03130 Vang0174s00370 Vang07g00380 Vang11g01600 Vang09g02090
Vang0041ss00510 Vang09g03170 Vang01g01100 Vang11g17800 Vang0021ss01480 Vang04g08800 Vang02g15670 Vang07g04540 Vang09g00760 Vang06g14640 Vang06g21420 Vang03g14370 Vang06g07830 Vang0678s00030 Vang01g14580 Vang04g02250 Vang01g00140 Vang09g00110 Vang0069ss00240 Vang0190s00250 Vang0171s00180 Vang05g09600 Vang0039ss00780 Vang01g06770 Vang10g05120
Vang0868s00010 Vang06g08110 Vang0063ss00540 Vang06g18070 Vang1384s00010 Vang06g11800 Vang11g10070 Vang01g01550 Vang0010ss02770 Vang05g01560 Vang02g04040 Vang0126s00150 Vang11g16070 Vang06g16260 Vang04g06810 Vang08g03490 Vang0029ss00290 Vang0013ss00130 Vang01g15440 Vang0017s01150 Vang0022ss02490 Vang11g09010 Vang0052ss00220 Vang08g04770 Vang0182s00660
Vang07g00030 Vang04g00350 Vang02g07210 Vang04g07550 Vang06g20680 Vang07g06810 Vang01g05160 Vang0057ss00910 Vang03g01800 Vang0733s00020 Vang0278s00010 Vang0066ss00290 Vang0678s00040 Vang0907s00020 Vang0076s00050 Vang04g01330 Vang10g03370 Vang06g13420 Vang0084s00360 Vang0069ss00370 Vang0027ss00780 Vang0010ss02220 Vang0537s00070 Vang0038s00670 Vang03g07650
Vang08g00350 Vang0065s00360 Vang01g18650 Vang0121s00660 Vang0897s00070 Vang03g12960 Vang0057ss00200 Vang0039ss01290 Vang0022ss02560 Vang01g12990 Vang06g16210 Vang03g04490 Vang0022ss03320 Vang0134s00110 Vang0126s00090 Vang01g16890 Vang11g11230 Vang05g00010 Vang0057s00410 Vang10g07130 Vang0665s00010 Vang07g05620 Vang0121s00710 Vang0071ss00210 Vang04g14010
Vang0221s00140 Vang06g14800 Vang0706s00040 Vang0562s00070 Vang0005s01940 Vang0995s00030 Vang06g05350 Vang09g02420 Vang03g01410 Vang08g02060 Vang0039ss00440 Vang10g03200
